MapMan bin: External stimuli response > salinity > SOS (Salt Overly Sensitive) signalling pathway > pyridoxal kinase (SOS4/SNO1)
Species: Avicennia marina
Database: MapMan bin assignment (PLAZA 5.0)
Identifier: 26.6.1.3
Parent bin: External stimuli response > salinity > SOS (Salt Overly Sensitive) signalling pathway

Genes assigned to this bin (1):
- MSTRG.23613
